Riboflavin metabolism in unclassified Prevotellaceae (metagenomic species pangenome msp_0495)
Subsystem of Gut microbiome atlas model msp_0495, a genome-scale metabolic model of unclassified Prevotellaceae (metagenomic species pangenome msp_0495). It holds 11 reactions.
The model file names no subsystems; reactions are grouped by the subsystem or pathway that their identifiers have in BiGG, VMH, KEGG or MetaCyc, so a group may be only a fragment of its pathway.

- 3 H2O + GTP -> PPi + Formate + H+ + 2,5-Diamino-6-(5'-phosphoribosylamino)-4-pyrimidineone in the cytosol. GTP 7,8-8,9-dihydrolase (pyrophosphate-forming) (EC 3.5.4.25), no gene assigned.
- H2O + H+ + 2,5-Diamino-6-(5'-phosphoribosylamino)-4-pyrimidineone -> NH3 + 5-Amino-6--5-phosphoribosylaminouracil in the cytosol. 2,5-Diamino-6-hydroxy-4-(5-phosphoribosylamino)-pyrimidine (EC 3.5.4.26), no gene assigned.
- NADPH + H+ + 5-Amino-6--5-phosphoribosylaminouracil -> NADP + 5-Amino-6--5-phosphoribitylaminouracil in the cytosol. 5-amino-6-(5-phosphoribitylamino)uracil:NADP+ 1'-oxidoreductase (EC 1.1.1.193), no gene assigned.
- H2O + 5-Amino-6--5-phosphoribitylaminouracil -> Phosphate + H+ + 4--1-D-Ribitylamino-5-aminouracil in the cytosol. pyrimidine phosphatase (EC 3.1.3.-), no gene assigned.
- 4--1-D-Ribitylamino-5-aminouracil + 3-4-dihydroxy-2-butanone4-phosphate <-> 2 H2O + Phosphate + H+ + 6-7-Dimethyl-8--1-D-ribityllumazine in the cytosol. 6,7-Dimethyl-8-(1-D-ribityl)lumazine:6,7-dimethyl-8-(1-D-ribityl) (EC 2.5.1.9), no gene assigned.
- 2 6-7-Dimethyl-8--1-D-ribityllumazine -> Riboflavin + 4--1-D-Ribitylamino-5-aminouracil in the cytosol. 6,7-Dimethyl-8-(1-D-ribityl)lumazine:6,7-dimethyl-8-(1-D-ribityl) (EC 2.5.1.9), no gene assigned.
- ATP + Riboflavin -> ADP + FMN in the cytosol. ATP:riboflavin 5'-phosphotransferase (EC 2.7.1.26), no gene assigned.
- AMP + FMN -> H2O + FAD in the cytosol. FAD nucleotidohydrolase (EC 3.6.1.9, 3.6.1.18), no gene assigned.
- ATP + FMN -> PPi + FAD in the cytosol. ATP:FMN adenylyltransferase (EC 2.7.7.2), no gene assigned.
- H2O + FMN -> Phosphate + H+ + Riboflavin in the cytosol. Riboflavin-5-phosphate phosphohydrolase (acid optimum) (EC 3.1.3.2), no gene assigned.
- D-Ribulose5-phosphate -> Formate + H+ + 3-4-dihydroxy-2-butanone4-phosphate in the cytosol. 3,4-Dihydroxy-2-butanone 4-phosphate synthase (EC 4.1.99.12), no gene assigned.